Pathway: Exopolysaccharide biosynthesis - Dietzia psychralcaliphila
KEGG pathway dpc00543
Organism: Dietzia psychralcaliphila (Prokaryotes > Bacteria > Actinomycetota > Dietzia)
Genes are placed on KEGG's reference pathway by orthology. The organism may not use every step.
Class: Metabolism > Glycan biosynthesis and metabolism

Extracellular polysaccharides or exopolysaccharides (EPS) are diverse macromolecules synthesized by microorganisms and secreted into the surrounding environment. Major parts of biofilms for bacterial communities are formed by exopolysaccharides, such as colonic acid, alginate, Psl polysaccharide, poly-N-acetyl-glucosamine and vibrio polysaccharide. Other examples of EPSs include amylovoran and stewartan in plant-pathogenic bacteria, as well as industrially used xanthan.

Genes
A6048_09860: undecaprenyl-phosphate alpha-N-acetylglucosaminyl 1-phosphate transferase [K02851; EC 2.7.8.33, 2.7.8.35]
A6048_01105: serine acetyltransferase [K00640; EC 2.3.1.30]
A6048_16245: serine acetyltransferase [K00640; EC 2.3.1.30]
